Organism: Faecalicatena orotica. Proteins placed by automatic annotation (unreviewed entries).

Member: phosphate propanoyltransferase (EC 2.3.1.222). Genes: A8806_10695 (A0A2Y9BED0), A8806_12060 (A0A2Y9BK84)
  propanoyl-CoA + phosphate = propanoyl phosphate + CoA [RHEA:28046]

Pathway: 1,2-propanediol degradation (polyol metabolism) in Faecalicatena orotica.
